# Protein modification > phosphorylation > TKL protein kinase superfamily > RLCK-IX receptor-like protein kinase families > receptor-like protein kinase (RLCK-IXb)

Organism: Lotus japonicus
Source: MapMan bin assignment (MapMan store resource 543)

Genes assigned to this bin (14):
lotjagi1g1v0368500, lotjagi1g1v0396500, lotjagi1g1v0477000, lotjagi3g1v0000200, lotjagi3g1v0029000, lotjagi3g1v0099200, lotjagi3g1v0283300, lotjagi3g1v0383900, lotjagi4g1v0311400, lotjagi4g1v0410600, lotjagi4g1v0439500, lotjagi5g1v0048300, lotjagi5g1v0121700, lotjagi5g1v0298700

Identifier: 18.4.1.39.2
Parent bin: Protein modification > phosphorylation > TKL protein kinase superfamily > RLCK-IX receptor-like protein kinase families
